D-alanine biosynthesis in Desulfuromusa kysingii

Class: Amino-acid biosynthesis. Proteins placed by automatic annotation (unreviewed entries).

Sub-pathway: D-alanine from L-alanine
Step 1 of 1: alanine racemase (EC 5.1.1.1). Genes: SAMN05660420_01563 (A0A1H3ZK69)
  L-alanine = D-alanine [RHEA:20249]
